MapMan bin: RNA processing > pre-mRNA splicing > spliceosome-associated non-snRNP MOS4-associated complex (MAC) > associated components > component Prp17
Species: Acer truncatum
Database: MapMan bin assignment (PLAZA 5.0)
Identifier: 16.2.5.2.11
Parent bin: RNA processing > pre-mRNA splicing > spliceosome-associated non-snRNP MOS4-associated complex (MAC) > associated components

Genes assigned to this bin (1):
- Atru.chr11.2018
